Organism: Homo sapiens

Components:
ZNF621 (Zinc finger protein 621, UniProt Q6ZSS3)
TRIM39 (E3 ubiquitin-protein ligase TRIM39, UniProt Q9HCM9)

hu.MAP: huMAP3_07051.1
Evidence: machine learning method evidence used in automatic assertion (ECO:0008004)

Complex: Predicted complex TRIM39-ZNF621
Complex Portal accession: CPX-13032